A KEGG organism pathway
Organism: Thermococcus aciditolerans (Prokaryotes > Archaea > Methanobacteriota > Thermococcus)
Genes are placed on KEGG's reference pathway by orthology. The organism may not use every step.

Reactions:
2-Oxoglutarate <=> Succinyl-CoA. 2 Reduced ferredoxin + Succinyl-CoA + CO2 + 2 H+ <=> 2 Oxidized ferredoxin + 2-Oxoglutarate + CoA (R01197, EC 1.2.7.11, 1.2.7.3). Catalysed by 2-oxoglutarate/2-oxoacid ferredoxin oxidoreductase subunit alpha: FPV09_02645, FPV09_03055, FPV09_03070; 2-oxoglutarate/2-oxoacid ferredoxin oxidoreductase subunit beta: FPV09_02650, FPV09_03060, FPV09_03075; 2-oxoglutarate ferredoxin oxidoreductase subunit delta: FPV09_03050; 2-oxoglutarate ferredoxin oxidoreductase subunit gamma: FPV09_03065, FPV09_03080.
Fumarate <=> (S)-Malate. (S)-Malate <=> Fumarate + H2O (R01082, EC 4.2.1.2). Catalysed by fumarate hydratase subunit alpha: FPV09_09825; fumarate hydratase subunit beta: FPV09_09830.
Pyruvate <=> Acetyl-CoA. 2 Reduced ferredoxin + Acetyl-CoA + CO2 + 2 H+ <=> 2 Oxidized ferredoxin + Pyruvate + CoA (R01196, EC 1.2.7.1, 1.2.7.11). Catalysed by pyruvate ferredoxin oxidoreductase alpha subunit: porA (FPV09_09735); pyruvate ferredoxin oxidoreductase beta subunit: FPV09_09730; pyruvate ferredoxin oxidoreductase delta subunit: FPV09_09740; 2-oxoglutarate/2-oxoacid ferredoxin oxidoreductase subunit alpha: FPV09_02645, FPV09_03055, FPV09_03070; 2-oxoglutarate/2-oxoacid ferredoxin oxidoreductase subunit beta: FPV09_02650, FPV09_03060, FPV09_03075; 2-oxoisovalerate/pyruvate ferredoxin oxidoreductase gamma subunit: FPV09_09760.
[Dihydrolipoyllysine-residue acetyltransferase] S-acetyldihydrolipoyllysine <=> Acetyl-CoA + Enzyme N6-(dihydrolipoyl)lysine. Acetyl-CoA + Enzyme N6-(dihydrolipoyl)lysine <=> CoA + [Dihydrolipoyllysine-residue acetyltransferase] S-acetyldihydrolipoyllysine (R02569, EC 2.3.1.12). Catalysed by pyruvate dehydrogenase E2 component (dihydrolipoyllysine-residue acetyltransferase): FPV09_07980.
Oxaloacetate => Phosphoenolpyruvate. GTP + Oxaloacetate <=> GDP + Phosphoenolpyruvate + CO2 (R00431, EC 4.1.1.32). Catalysed by phosphoenolpyruvate carboxykinase (GTP): FPV09_04835.
Oxaloacetate => Phosphoenolpyruvate. ITP + Oxaloacetate <=> IDP + Phosphoenolpyruvate + CO2 (R00726, EC 4.1.1.32). Catalysed by phosphoenolpyruvate carboxykinase (GTP): FPV09_04835.
Pyruvate => Oxaloacetate. ATP + Pyruvate + HCO3- <=> ADP + Orthophosphate + Oxaloacetate (R00344, EC 6.4.1.1). Catalysed by pyruvate carboxylase subunit B: FPV09_02825.

This pathway is Citrate cycle (TCA cycle) - Thermococcus aciditolerans.
KEGG pathway them00020
Class: Metabolism > Carbohydrate metabolism

Modules complete in this genome:
Gluconeogenesis, oxaloacetate => fructose-6P (M00003)
Pyruvate oxidation, pyruvate => acetyl-CoA (M00307)
